Organism: Cucumis sativus L.
Source: MapMan bin assignment (PLAZA 5.0)

Genes assigned to this bin (4):
CsaV3_1G012000, CsaV3_1G012020, CsaV3_1G012030, CsaV3_1G012070

MapMan bin: Secondary metabolism > phenolics > flavonoid biosynthesis > aurones > aureusidin synthase
Identifier: 9.2.2.8.1
Parent bin: Secondary metabolism > phenolics > flavonoid biosynthesis > aurones
